Organism: Leptolyngbya boryana NIES-2135. Proteins placed by automatic annotation (unreviewed entries).

Sub-pathway: 7,8-diaminononanoate from 8-amino-7-oxononanoate (SAM route)
Step 1 of 1: adenosylmethionine--8-amino-7-oxononanoate transaminase (EC 2.6.1.62). Genes: bioA (NIES2135_50410, A0A1Z4JNE5)
  (8S)-8-amino-7-oxononanoate + S-adenosyl-L-methionine = S-adenosyl-4-methylsulfanyl-2-oxobutanoate + (7R,8S)-7,8-diammoniononanoate [RHEA:16861]

Sub-pathway: biotin from 7,8-diaminononanoate
Step 1 of 2: dethiobiotin synthase (EC 6.3.3.3). Genes: bioD (NIES2135_24100, A0A1Z4JFR1)
  (7R,8S)-7,8-diammoniononanoate + CO2 + ATP = (4R,5S)-dethiobiotin + ADP + phosphate + 3 H(+) [RHEA:15805]
  (7R,8S)-8-amino-7-(carboxyamino)nonanoate + ATP = (4R,5S)-dethiobiotin + ADP + phosphate + H(+) [RHEA:63684]
Step 2 of 2: biotin synthase (EC 2.8.1.6). Genes: bioB (NIES2135_50480, A0A1Z4JN31)
  (4R,5S)-dethiobiotin + (sulfur carrier)-SH + 2 reduced [2Fe-2S]-[ferredoxin] + 2 S-adenosyl-L-methionine = (sulfur carrier)-H + biotin + 2 5'-deoxyadenosine + 2 L-methionine + 2 oxidized [2Fe-2S]-[ferredoxin] [RHEA:22060]

Not placed at a step:
Member: 8-amino-7-oxononanoate synthase (EC 2.3.1.47). Genes: NIES2135_49150 (A0A1Z4JMS1)
  6-carboxyhexanoyl-[ACP] + L-alanine + H(+) = (8S)-8-amino-7-oxononanoate + holo-[ACP] + CO2 [RHEA:42288]

Pathway: biotin biosynthesis (cofactor biosynthesis) in Leptolyngbya boryana NIES-2135.
